A KEGG organism pathway
Organism: Pandoraea norimbergensis (Prokaryotes > Bacteria > Betaproteobacteria > Pandoraea)
Genes are placed on KEGG's reference pathway by orthology. The organism may not use every step.

Reaction sequence 1
1) Salicylate => 2,5-Dihydroxybenzoate. Salicylate + NADH + Oxygen + H+ <=> 2,5-Dihydroxybenzoate + NAD+ + H2O (R07709, EC 1.14.13.172). Catalysed by naphthalene 1,2-dioxygenase ferredoxin component: AT302_02755; naphthalene 1,2-dioxygenase ferredoxin reductase component: AT302_02770; salicylate 5-hydroxylase large subunit: AT302_02765; salicylate 5-hydroxylase small subunit: AT302_02760. Alternatively: Salicylate + NADPH + Oxygen + H+ <=> 2,5-Dihydroxybenzoate + NADP+ + H2O (R07710, EC 1.14.13.172). Catalysed by naphthalene 1,2-dioxygenase ferredoxin component: AT302_02755; naphthalene 1,2-dioxygenase ferredoxin reductase component: AT302_02770; salicylate 5-hydroxylase large subunit: AT302_02765; salicylate 5-hydroxylase small subunit: AT302_02760.

Further reactions
- Naphthalene => cis-1,2-Dihydronaphthalene-1,2-diol. Naphthalene + Oxygen + NADH + H+ <=> cis-1,2-Dihydronaphthalene-1,2-diol + NAD+ (R02968, EC 1.14.12.12). Catalysed by naphthalene 1,2-dioxygenase ferredoxin component: AT302_02755; naphthalene 1,2-dioxygenase ferredoxin reductase component: AT302_02770.
- 1-Methylnaphthalene => cis-1,2-Dihydroxy-1,2-dihydro-8-methylnaphthalene. 1-Methylnaphthalene + Oxygen + NADH + H+ <=> cis-1,2-Dihydroxy-1,2-dihydro-8-methylnaphthalene + NAD+ (R06909, EC 1.14.12.12). Catalysed by naphthalene 1,2-dioxygenase ferredoxin component: AT302_02755; naphthalene 1,2-dioxygenase ferredoxin reductase component: AT302_02770.
- 1-Hydroxymethylnaphthalene => 1-Naphthaldehyde. 1-Hydroxymethylnaphthalene + NAD+ <=> 1-Naphthaldehyde + NADH + H+ (R06917, EC 1.1.1.1). Catalysed by S-(hydroxymethyl)glutathione dehydrogenase / alcohol dehydrogenase: AT302_04050; alcohol dehydrogenase: AT302_05870.
- (2-Naphthyl)methanol => 2-Naphthaldehyde. (2-Naphthyl)methanol + NAD+ <=> 2-Naphthaldehyde + NADH + H+ (R06927, EC 1.1.1.1). Catalysed by S-(hydroxymethyl)glutathione dehydrogenase / alcohol dehydrogenase: AT302_04050; alcohol dehydrogenase: AT302_05870.
- (2-Naphthyl)methanol => cis-1,2-Dihydroxy-1,2-dihydro-7-hydroxymethylnaphthalene. (2-Naphthyl)methanol + Oxygen + NADH + H+ <=> cis-1,2-Dihydroxy-1,2-dihydro-7-hydroxymethylnaphthalene + NAD+ (R06930, EC 1.14.12.12). Catalysed by naphthalene 1,2-dioxygenase ferredoxin component: AT302_02755; naphthalene 1,2-dioxygenase ferredoxin reductase component: AT302_02770.
- 2-Methylnaphthalene => cis-1,2-Dihydroxy-1,2-dihydro-7-methylnaphthalene. 2-Methylnaphthalene + Oxygen + NADH + H+ <=> cis-1,2-Dihydroxy-1,2-dihydro-7-methylnaphthalene + NAD+ (R06937, EC 1.14.12.12). Catalysed by naphthalene 1,2-dioxygenase ferredoxin component: AT302_02755; naphthalene 1,2-dioxygenase ferredoxin reductase component: AT302_02770.

Compounds on the reference map, across all species
Catechol; Succinyl-CoA; 2,5-Dihydroxybenzoate; Salicylate; Naphthalene; (2-Naphthyl)methanol; 2,3-Dihydroxytoluene; Naphthalene-1,2-diol; 1-Hydroxy-2-naphthoate; cis-1,2-Dihydronaphthalene-1,2-diol; Salicylaldehyde; trans-o-Hydroxybenzylidenepyruvate; 2-Hydroxychromene-2-carboxylate; 4-Methylcatechol; 1-Methylnaphthalene; cis-1,2-Dihydroxy-1,2-dihydro-8-methylnaphthalene; 1,2-Dihydroxy-8-methylnaphthalene; 2-Hydroxy-8-methylchromene-2-carboxylate; 2-Hydroxy-3-methylbenzalpyruvate; 3-Methylsalicylaldehyde; 3-Methylsalicylate; 1-Hydroxymethylnaphthalene; 1-Naphthaldehyde; 1-Naphthoic acid; cis-1,2-Dihydroxy-1,2-dihydro-8-carboxynaphthalene; 1,2-Dihydroxy-8-carboxynaphthalene; 2-Carboxy-2-hydroxy-8-carboxychromene; 2-Hydroxy-3-carboxybenzalpyruvate; 3-Formylsalicylic acid; 2-Hydroxyisophthalic acid; 2-Methylnaphthalene; 2-Naphthaldehyde; 4-Formylsalicylic acid; 2-Naphthoic acid; cis-1,2-Dihydroxy-1,2-dihydro-7-methylnaphthalene; 4-Methylsalicylate; cis-1,2-Dihydroxy-1,2-dihydro-7-hydroxymethylnaphthalene; 1,2-Dihydroxy-7-hydroxymethylnaphthalene; 2-Hydroxy-7-hydroxymethylchromene-2-carboxylate; 2-Hydroxy-4-hydroxymethylbenzalpyruvate; 4-Hydroxymethylsalicylaldehyde; 4-Hydroxymethylsalicylate; 4-Hydroxymethylcatechol; 5,6,7,8-Tetrahydro-2-naphthoic acid; cis-2-Carboxycyclohexyl-acetic acid; Decahydro-2-naphthoic acid; Tetralin; 2-Naphtylmethylsuccinic acid; Naphthyl-2-methyl-succinyl-CoA; Naphthyl-2-methylene-succinyl-CoA; Naphthyl-2-hydroxymethyl-succinyl CoA; Naphthyl-2-oxomethyl-succinyl-CoA; 2-Naphthoyl-CoA; 1,6-Naphthalenedisulfonic acid; 2,6-Naphthalenedisulfonic acid; 1,2-Dihydroxynaphthalene-6-sulfonate; (Z)-4-(2-Hydroxy-5-sulfonatophenyl)-2-oxo-3-butenoate; 5-Sulfosalicylate; 1-Naphthalenesulfonic acid; 2-Naphthalenesulfonic acid

Name of this pathway: Naphthalene degradation - Pandoraea norimbergensis
KEGG pathway pnr00626
Class: Metabolism > Xenobiotics biodegradation and metabolism

Modules complete in this genome
- Salicylate degradation, salicylate => gentisate (M00638)

Related pathways
- Tyrosine metabolism; Benzoate degradation; Xylene degradation
